L-histidine degradation into L-glutamate in Flavobacterium swingsii

Class: Amino-acid degradation. Proteins placed by automatic annotation (unreviewed entries).

Sub-pathway: N-formimidoyl-L-glutamate from L-histidine
Step 1 of 3: histidine ammonia-lyase (EC 4.3.1.3). Genes: SAMN05660845_2356 (A0A1I0ZTQ1)
  L-histidine = trans-urocanate + NH4(+) [RHEA:21232]
Step 2 of 3: urocanate hydratase (EC 4.2.1.49). Genes: SAMN05660845_0392 (A0A1I0VH86)
  4-imidazolone-5-propanoate = trans-urocanate + H2O [RHEA:13101]
Step 3 of 3: imidazolonepropionase (EC 3.5.2.7). Genes: hutI (SAMN05660845_2257, A0A1I0ZK31)
  4-imidazolone-5-propanoate + H2O = N-formimidoyl-L-glutamate [RHEA:23660]
